L-methionine biosynthesis via de novo pathway in Brucella cytisi

Class: Amino-acid biosynthesis. Proteins placed by automatic annotation (unreviewed entries).

Sub-pathway: L-homocysteine from O-succinyl-L-homoserine
Step 1 of 1. Genes: metZ (BLA27_12070, A0A1J6IE38)
  O-succinyl-L-homoserine + hydrogen sulfide = L-homocysteine + succinate [RHEA:27826]

Sub-pathway: L-homoserine from L-aspartate
Step 1 of 3: aspartate kinase (EC 2.7.2.4). Genes: BLA27_25670 (A0A1J6HYS1)
  L-aspartate + ATP = 4-phospho-L-aspartate + ADP [RHEA:23776]
Step 2 of 3: aspartate-semialdehyde dehydrogenase (EC 1.2.1.11). Genes: asd (BLA27_06385, A0A1J6I1Z1)
  L-aspartate 4-semialdehyde + phosphate + NADP(+) = 4-phospho-L-aspartate + NADPH + H(+) [RHEA:24284]

Sub-pathway: L-methionine from L-homocysteine (MetH route)
Step 1 of 1: methionine synthase (EC 2.1.1.13). Genes: BLA27_19675 (A0A1J6HHB1)
  (6S)-5-methyl-5,6,7,8-tetrahydrofolate + L-homocysteine = (6S)-5,6,7,8-tetrahydrofolate + L-methionine [RHEA:11172]

Sub-pathway: O-acetyl-L-homoserine from L-homoserine
Step 1 of 1: homoserine O-acetyltransferase (EC 2.3.1.31). Genes: metAA (BLA27_05385, A0A1J6I980)
  L-homoserine + acetyl-CoA = O-acetyl-L-homoserine + CoA [RHEA:13701]

Not placed at a step:
Other members. Genes: BLA27_01015 (A0A1J6I475)
